Sulfate assimilation in Cercospora zeae-maydis SCOH1-5

Class: Sulfur metabolism. Proteins placed by automatic annotation (unreviewed entries).

Member: sulfate adenylyltransferase (EC 2.7.7.4); adenylyl-sulfate kinase (EC 2.7.1.25). Genes: MET3 (CERZMDRAFT_113831, A0A6A6F6I0)
  sulfate + ATP + H(+) = adenosine 5'-phosphosulfate + diphosphate [RHEA:18133]
  adenosine 5'-phosphosulfate + ATP = 3'-phosphoadenylyl sulfate + ADP + H(+) [RHEA:24152]
